# Multi-process regulation > TOR (Target Of Rapamycin) signalling > TOR kinase substrates > TOR-dependent ribosomal protein S6 kinase (S6K)

Organism: Oryza brachyantha
Source: MapMan bin assignment (PLAZA 5.0)

Genes assigned to this bin (2):
- LOC102699849 (serine/threonine-protein kinase AtPK2/AtPK19-like)
- LOC102714934 (serine/threonine-protein kinase AtPK2/AtPK19-like)

Identifier: 27.10.2.1
Parent bin: Multi-process regulation > TOR (Target Of Rapamycin) signalling > TOR kinase substrates
